CTP biosynthesis via de novo pathway in Maridesulfovibrio gilichinskyi

Class: Pyrimidine metabolism. Proteins placed by automatic annotation (unreviewed entries).

Sub-pathway: UDP from UMP (UMPK route)
Step 1 of 1: UMP kinase (EC 2.7.4.22). Genes: pyrH (SAMN06295933_0011, A0A1X7C0H4)
  UMP + ATP = UDP + ADP [RHEA:24400]

Sub-pathway: CTP from UDP
Step 2 of 2: CTP synthase (glutamine hydrolyzing) (EC 6.3.4.2). Genes: pyrG (SAMN06295933_3544, A0A1X7F0N8)
  UTP + L-glutamine + ATP + H2O = CTP + L-glutamate + ADP + phosphate + 2 H(+) [RHEA:26426]
  L-glutamine + H2O = L-glutamate + NH4(+) [RHEA:15889]
  UTP + NH4(+) + ATP = CTP + ADP + phosphate + 2 H(+) [RHEA:16597]
